Vesicle trafficking > endomembrane trafficking > ESCRT (Endosomal Sorting Complex Required for Transport) complexes > ESCRT-I complex > VPS28 component
Cyanidioschyzon merolae, MapMan bin assignment (Mercator4 X4, Ensembl Plants 39)

Identifier: 22.6.4.1.2
Parent bin: Vesicle trafficking > endomembrane trafficking > ESCRT (Endosomal Sorting Complex Required for Transport) complexes > ESCRT-I complex

Genes assigned to this bin (1):
- CYME_CMN120C (similar to vacuolar protein sorting-associated protein VPS28)
